Biotin biosynthesis in Acetobacter senegalensis

Class: Cofactor biosynthesis. Proteins placed by automatic annotation (unreviewed entries).

Sub-pathway: 7,8-diaminononanoate from 8-amino-7-oxononanoate (SAM route)
Step 1 of 1: adenosylmethionine--8-amino-7-oxononanoate transaminase (EC 2.6.1.62). Genes: bioA (ASN_3776, A0A0U4Y7X7)
  (8S)-8-amino-7-oxononanoate + S-adenosyl-L-methionine = S-adenosyl-4-methylsulfanyl-2-oxobutanoate + (7R,8S)-7,8-diammoniononanoate [RHEA:16861]

Sub-pathway: biotin from 7,8-diaminononanoate
Step 1 of 2: dethiobiotin synthase (EC 6.3.3.3). Genes: bioD (ASN_3773, A0A0U5EZ00)
  (7R,8S)-7,8-diammoniononanoate + CO2 + ATP = (4R,5S)-dethiobiotin + ADP + phosphate + 3 H(+) [RHEA:15805]
Step 2 of 2: biotin synthase (EC 2.8.1.6). Genes: bioB (ASN_3699, A0A0U5F4Y4)
  (4R,5S)-dethiobiotin + (sulfur carrier)-SH + 2 reduced [2Fe-2S]-[ferredoxin] + 2 S-adenosyl-L-methionine = (sulfur carrier)-H + biotin + 2 5'-deoxyadenosine + 2 L-methionine + 2 oxidized [2Fe-2S]-[ferredoxin] [RHEA:22060]
